phosphatidylcholine biosynthesis I

Organism: Zea mays CML333
Source: MaizeGDB_E2P2_CML333 E2P2 pathway table (computationally predicted pathway/genome database)

Identifier: PWY3O-450
Synonyms: CDP-choline pathway; Kennedy pathway
Pathway class: Phosphatidylcholine Biosynthesis
Evidence in the reference record: author statement, computational
References: PMID 16807089

Summary (from the reference record of this pathway):
General Background Phosphatidylcholine is one of the major constituents of membrane phospholipids in eukaryotes (see superpathway of phospholipid biosynthesis II (plants)). It is also present in the membranes of some bacteria. The phosphatidylcholine biosynthetic pathways vary among different organisms. At least four alternative routes have been reported in plants (see 1-4 below, [PMID 16666397, 16666464, 11115895, 7998981, 15147879]). Additional routes were reported in animals and yeast (see 1 and 5 below, [PMID 438165, 16246068] and reviewed in [PMID 18204095, 17010666]) and bacteria (see 1, 5 and 6 below, [PMID 10858449, 14756787] and reviewed in [PMID 14663079, 20656373]). 1) The first pathway (depicted here) is a branch of the Kennedy pathway for the de novo biosynthesis of phosphatidylethanolamine (a phosphatidylethanolamine) and phosphatidylcholine (a phosphatidylcholine) in eukaryotes (reviewed in [PMID 20503434]) (see also phosphatidylethanolamine biosynthesis II). 2) The second pathway (phosphatidylcholine biosynthesis II) depends on three consecutive N-methylation steps that are carried out on phospho-bases, phosphoethanolamine, phospho-N-methylethanolamine, and phospho-N-dimethylethanolamine. 3) The third pathway (phosphatidylcholine biosynthesis III) depends on an initial N-methylation with phospho-base phosphoethanolamine, and followed by two downstream N-methylations on phosphatidyl-bases, phosphatidyl-N-methylethanolamine and phosphatidyl-N-dimethylethanolamine. In plants, phosphatidyl-N-methylethanolamine is believed to be derived from CDP-methylethanolamine, whereas in animals, it is a direct methylation product from phosphatidylethanolamine [PMID 438165]. 4) The fourth pathway (phosphatidylcholine biosynthesis IV) depends on two N-methylations with phospho-base phosphoethanolamine and phospho-N-methylethanolamine, followed by a downstream N-methylation on phosphatidyl-base phosphatidyl-N-dimethylethanolamine. 5) The fifth pathway (phosphatidylcholine biosynthesis V) depends on the direct conversion of the phosphatidyl-base phosphatidylethanolamine to phosphatidylcholine by successive methylations. 6) The sixth pathway (phosphatidylcholine biosynthesis VI) involves a one-step direct condensation of choline with CDP-diacylglycerol to form phosphatidylcholine by the bacterial enzyme phosphatidylcholine synthase (EC 2.7.8.24). About This Pathway This pathway depends on choline kinase and on the availability of choline. Animals obtain choline, an essential nutrient, primarily from the diet. They can also produce choline by conversion of phosphatidylethanolamine to phosphatidylcholine (see 5 above) followed by catabolism of phosphatidylcholine to choline (see pathway phospholipases) (reviewed in [PMID 18204095]). The yeast Saccharomyces cerevisiae also utilizes the pathway shown here, although the methylation pathway shown in phosphatidylcholine biosynthesis V is its primary pathway. In the pathway shown here, either exogenous choline is taken up by active transport, or endogenous choline can be obtained from phosphatidylcholine turnover (reviewed in [PMID 17010666, 16246068]). It is generally accepted that plants produce phosphatidylcholine via a mixed CDP-choline and methylation pathway (in [PMID 15147879]) (see pathway superpathway of phosphatidylcholine biosynthesis). Choline kinase activity has been reported from a number of plants such as Arabidopsis [PMID 15147879], soybean [PMID 8934624] and castor bean [PMID 2925673]. In Arabidopsis, this pathway is significant when the plants are under salt stress [PMID 2925673]. In addition, this pathway has been identified in the bacterium Treponema denticola [PMID 14756787].

Steps:
1. choline + ATP => H+ + phosphocholine + ADP (EC 2.7.1.32; CHOLINE-KINASE-RXN)
   enzyme: choline kinase, encoded by Zm00026ab155820, Zm00026ab340800
2. H+ + phosphocholine + CTP => CDP-choline + diphosphate (EC 2.7.7.15; 2.7.7.15-RXN)
   enzyme: choline-phosphate cytidylyltransferase, encoded by Zm00026ab005390, Zm00026ab024730, Zm00026ab137720, Zm00026ab173870, Zm00026ab214900, Zm00026ab235770, Zm00026ab384200, Zm00026ab418290
3. a 1,2-diacyl-sn-glycerol + CDP-choline => a phosphatidylcholine + CMP + H+ (EC 2.7.8.2; RXN-5781)
   enzyme: diacylglycerol cholinephosphotransferase, encoded by Zm00026ab232800, Zm00026ab279530, Zm00026ab281780, Zm00026ab388950

Genes (14): Zm00026ab155820, Zm00026ab340800, Zm00026ab005390, Zm00026ab024730, Zm00026ab137720, Zm00026ab173870, Zm00026ab214900, Zm00026ab235770, Zm00026ab384200, Zm00026ab418290, Zm00026ab232800, Zm00026ab279530, Zm00026ab281780, Zm00026ab388950
